Sulfur metabolism in Vibrio splendidus
Subsystem of Vibrio_splendidus_S51_bc46_testmultiplegenomes (TheMEMOLab/SalmonMicrobialGenomeAtlas_SMGA), a genome-scale metabolic model of Vibrio splendidus. It holds 6 reactions and 8 genes.

reaction | equation | compartment | EC | gene rule | PMID
SACALDACT: Sulfoacetaldehyde acetyltransferase | hydrogenphosphate + Sulfoacetaldehyde -> Acetyl phosphate + proton + Sulfite | cytosol | - | Vibrio_splendidus_S51_bc46__testmultiplegenomes.RAST.CDS.4597 | -
SULR: sulfite reductase (NADPH2) | 3 Water + Hydrogen sulfide + 3 Nicotinamide adenine dinucleotide phosphate <-> 5 proton + 3 Nicotinamide adenine dinucleotide phosphate - reduced + Sulfite | cytosol | 1.8.1.2 | Vibrio_splendidus_S51_bc46__testmultiplegenomes.RAST.CDS.320 and Vibrio_splendidus_S51_bc46__testmultiplegenomes.RAST.CDS.319 | -
THSFST: Thiosulfate Sulfurtransferase | hydrogen cyanide + thiosulfate(2-) <-> proton + Sulfite + thiocyanate | cytosol | - | Vibrio_splendidus_S51_bc46__testmultiplegenomes.RAST.CDS.3044 | -
SADT2: Sulfate adenyltransferase | ATP + GTP + Water + sulfate -> 5-adenylyl sulfate(2-) + GDP + hydrogenphosphate + Diphosphate | cytosol | 2.7.7.4 | Vibrio_splendidus_S51_bc46__testmultiplegenomes.RAST.CDS.2835 and Vibrio_splendidus_S51_bc46__testmultiplegenomes.RAST.CDS.2834 | -
PAAMOR: AMP,sulfite:thioredoxin-disulfide oxidoreductase(adenosine-5-phosphosulfate-forming) | Water + Phosphoadenosine phosphosulfate + Reduced thioredoxin -> AMP + 2 proton + hydrogenphosphate + Sulfite + Oxidized thioredoxin | cytosol | - | Vibrio_splendidus_S51_bc46__testmultiplegenomes.RAST.CDS.321 | -
TRDRr: Thioredoxin reductase (EC 1.8.1.9) | proton + Nicotinamide adenine dinucleotide phosphate - reduced + Oxidized thioredoxin <-> Nicotinamide adenine dinucleotide phosphate + Reduced thioredoxin | cytosol | - | Vibrio_splendidus_S51_bc46__testmultiplegenomes.RAST.CDS.1930 | -

Genes: Vibrio_splendidus_S51_bc46__testmultiplegenomes.RAST.CDS.321, Vibrio_splendidus_S51_bc46__testmultiplegenomes.RAST.CDS.4597, Vibrio_splendidus_S51_bc46__testmultiplegenomes.RAST.CDS.2835, Vibrio_splendidus_S51_bc46__testmultiplegenomes.RAST.CDS.2834, Vibrio_splendidus_S51_bc46__testmultiplegenomes.RAST.CDS.320, Vibrio_splendidus_S51_bc46__testmultiplegenomes.RAST.CDS.319, Vibrio_splendidus_S51_bc46__testmultiplegenomes.RAST.CDS.3044, Vibrio_splendidus_S51_bc46__testmultiplegenomes.RAST.CDS.1930